A KEGG organism pathway
Organism: Neomonachus schauinslandi (Hawaiian monk seal) (Eukaryotes > Animals > Mammals > Carnivora)
The steps and any description are KEGG's general ones. This genome's genes are matched to them by orthology.

[Interactions and regulation (reference wiring, genes placed by orthology)]
- AMFR activates the complex of UBA52 group (UBA52, RPS27A, UBB, 110572605 [RP-L40e], 110586377 [RP-L40e], 123324321 [RP-L40e], 110576280 [RP-S27Ae], 110585897 [RP-S27Ae], 110587656 [RP-S27Ae], 110588689 [RP-S27Ae], 110590956 [RP-S27Ae], 110591344 [RP-S27Ae]) + MFN1 group (MFN1, MFN2, RHOT1, RHOT2, FKBP8, TOMM70, 110571247 [FKBP8]) by ubiquitination.
- SMURF2/SMURF1 activates the complex of UBA52 group + MFN1 group by ubiquitination.
- TRAF2 activates the complex of UBA52 group + MFN1 group by ubiquitination.
- AMBRA1 activates PINK1 and HUWE1.
- PINK1 activates BCL2L1 by phosphorylation.
- BCL2L1 inhibits PGAM5.
- PGAM5 inhibits FUNDC1 by dephosphorylation.
- FUNDC1 binds GABARAPL1 group (GABARAPL1, GABARAP, GABARAPL2, MAP1LC3C, MAP1LC3A, MAP1LC3B, 110590011 [MAP1LC]).
- HUWE1 activates the complex of UBA52 group + MFN1 group by ubiquitination.
- The complex of PINK1 + TOMM40/TOMM40L + TOMM70 + TOMM20/TOMM20L activates SIAH1/110575121 [SIAH1], ARIH1 and BECN1/BECN2.
- The complex of PINK1 + TOMM40/TOMM40L + TOMM70 + TOMM20/TOMM20L activates PRKN by phosphorylation.
- ARIH1 activates the complex of UBA52 group + MFN1 group by ubiquitination.
- SIAH1/110575121 [SIAH1] activates the complex of UBA52 group + MFN1 group by ubiquitination.
- PRKN activates the complex of UBA52 group + MFN1 group by ubiquitination.
- PRKN inhibits MFN2.
- MFN2 binds OPA1.
- MUL1 activates the complex of UBA52 group + MFN1 group by ubiquitination.
- TBK1 activates SQSTM1, CALCOCO2 and OPTN by phosphorylation.
- CALCOCO2 binds GABARAPL1 group.
- SQSTM1 binds GABARAPL1 group.
- OPTN binds GABARAPL1 group.
- USP8 activates PRKN.
- USP15 inhibits MFN1 group.
- MFN1 group binds TAX1BP1/ANXA2R, SQSTM1, CALCOCO2, OPTN and NBR1.
- TAX1BP1/ANXA2R binds GABARAPL1 group.
- NBR1 binds GABARAPL1 group.
- USP30 inhibits MFN1 group.
- CSNK2A1/CSNK2A2/CSNK2B inhibits FUNDC1 by phosphorylation.
- SRC inhibits FUNDC1 by phosphorylation.
- ULK1 activates FUNDC1, BNIP3 and BNIP3L/110582118 [BNIP3L] by phosphorylation.
- BNIP3L/110582118 [BNIP3L] binds GABARAPL1 group.
- BNIP3 binds GABARAPL1 group.
- EIF2AK3 phosphorylates EIF2S1.
- EIF2S1 activates ATF4.
- ATF4 induces expression of PRKN.
- HRAS group (HRAS, KRAS, NRAS, MRAS, RRAS, RRAS2, 123323805 [HRAS]) indirectly activates HIF1A.
- HIF1A induces expression of BNIP3 and BNIP3L/110582118 [BNIP3L].
- MAPK9/MAPK8/MAPK10 activates JUN by phosphorylation.
- E2F1 induces expression of BNIP3.
- RELA represses expression of BNIP3.
- BCL2L13 binds GABARAPL1 group.
- FKBP8/110571247 [FKBP8] binds GABARAPL1 group.
- MUL1 binds GABARAPL1 group.
- SAMM50 binds GABARAPL1 group.
- PHB2 binds GABARAPL1 group.
- NLRX1 binds GABARAPL1 group.
- MTX1/MTX3/MTX2 binds GABARAPL1 group.
- FOXO3 activates CITED2.
- CITED2 represses expression of BNIP3L/110582118 [BNIP3L].
- SP1 induces expression of BNIP3L/110582118 [BNIP3L].
- TP53 induces expression of BNIP3L/110582118 [BNIP3L].
- RABGEF1/110590111 [RABGEF1] activates RAB5A/RAB5B/RAB5C.
- The complex of MON1A/MON1B + CCZ1 activates RAB7A/RAB7B.
- PRKN indirectly activates MITF, TFEB and TFE3.
- FIS1 activates TBC1D15/TBC1D17.
- TBC1D15/TBC1D17 activates RAB7A/RAB7B.

[Genes]
- HRAS (110582206): GTPase HRas isoform X1 [K02833]
- 123323805: GTPase HRas-like [K02833]
- 110572605: LOW QUALITY PROTEIN: ubiquitin-like [K02927]
- UBA52 (110574551): ubiquitin-60S ribosomal protein L40 [K02927]
- 110586377: ubiquitin-60S ribosomal protein L40-like [K02927]
- 123324321: ubiquitin-60S ribosomal protein L40-like [K02927]
- 110576280: ubiquitin-40S ribosomal protein S27a-like [K02977]
- 110585897: ubiquitin-40S ribosomal protein S27a-like [K02977]
- 110587656: ubiquitin-40S ribosomal protein S27a-like [K02977]
- 110588689: ubiquitin-40S ribosomal protein S27a-like [K02977]
- RPS27A (110590489): ubiquitin-40S ribosomal protein S27a [K02977]
- 110590956: ubiquitin-40S ribosomal protein S27a-like [K02977]
- 110591344: ubiquitin-40S ribosomal protein S27a-like [K02977]
- CSNK2A1 (110579431): casein kinase II subunit alpha isoform X1 [K03097; EC 2.7.11.1]
- CSNK2A2 (110594262): casein kinase II subunit alpha' [K03097; EC 2.7.11.1]
- CSNK2B (110586820): casein kinase II subunit beta [K03115]
- TRAF2 (110581233): TNF receptor-associated factor 2 isoform X1 [K03173; EC 2.3.2.27]
- EIF2S1 (110571604): translation initiation factor 2 subunit 1 [K03237]
- ATF4 (110578169): cyclic AMP-dependent transcription factor ATF-4 [K04374]
- MAPK9 (110580283): LOW QUALITY PROTEIN: mitogen-activated protein kinase 9 [K04440; EC 2.7.11.24]
- MAPK8 (110589690): mitogen-activated protein kinase 8 isoform X1 [K04440; EC 2.7.11.24]
- MAPK10 (110591392): mitogen-activated protein kinase 10 isoform X1 [K04440; EC 2.7.11.24]
- JUN (110575086): transcription factor AP-1 isoform X1 [K04448]
- TP53 (110584444): cellular tumor antigen p53 [K04451]
- 110575121: E3 ubiquitin-protein ligase SIAH1 [K04506; EC 2.3.2.27]
- SIAH1 (110594287): E3 ubiquitin-protein ligase SIAH1 [K04506; EC 2.3.2.27]
- PRKN (110583162): E3 ubiquitin-protein ligase parkin [K04556; EC 2.3.2.31]
- BCL2L1 (110579449): bcl-2-like protein 1 isoform X1 [K04570]
- SMURF2 (110570365): E3 ubiquitin-protein ligase SMURF2 [K04678; EC 2.3.2.26]
- SMURF1 (110571985): E3 ubiquitin-protein ligase SMURF1 [K04678; EC 2.3.2.26]
- SP1 (110577393): transcription factor Sp1 [K04684]
- RELA (110575986): transcription factor p65 [K04735]
- TBK1 (110570585): serine/threonine-protein kinase TBK1 isoform X2 [K05410; EC 2.7.11.10]
- PINK1 (110575160): serine/threonine-protein kinase PINK1, mitochondrial isoform X1 [K05688; EC 2.7.11.1]
- SRC (110579592): proto-oncogene tyrosine-protein kinase Src [K05704; EC 2.7.10.2]
- MFN2 (110575133): mitofusin-2 [K06030; EC 3.6.5.-]
- SAMM50 (110578276): sorting and assembly machinery component 50 homolog [K07277]
- KRAS (110580861): GTPase KRas isoform X1 [K07827]
- NRAS (110580342): GTPase NRas [K07828]
- RRAS (110572880): ras-related protein R-Ras isoform X1 [K07829]
- RRAS2 (110576593): ras-related protein R-Ras2 [K07830]
- MRAS (110570715): ras-related protein M-Ras isoform X2 [K07831]
- RHOT1 (110593229): mitochondrial Rho GTPase 1 isoform X2 [K07870; EC 3.6.5.-]
- RHOT2 (110587780): mitochondrial Rho GTPase 2 [K07871; EC 3.6.5.-]
- RAB5A (110570855): ras-related protein Rab-5A [K07887]
- RAB5B (110577755): ras-related protein Rab-5B isoform X1 [K07888]
- RAB5C (110573231): ras-related protein Rab-5C [K07889]
- RAB7A (110584996): ras-related protein Rab-7a [K07897; EC 3.6.5.2]
- RAB7B (110577336): Ras-related protein Rab-7B [K07898]
- HIF1A (110590734): hypoxia-inducible factor 1-alpha isoform X1 [K08268]
- BECN1 (110573215): beclin-1 isoform X1 [K08334]
- BECN2 (110574233): beclin-2 [K08334]
- GABARAPL1 (110581097): gamma-aminobutyric acid receptor-associated protein-like 1 [K08341]
- GABARAP (110584690): gamma-aminobutyric acid receptor-associated protein [K08341]
- GABARAPL2 (110594214): gamma-aminobutyric acid receptor-associated protein-like 2 [K08341]
- UBB (123325286): polyubiquitin-B [K08770]
- EIF2AK3 (110587178): eukaryotic translation initiation factor 2-alpha kinase 3 [K08860; EC 2.7.11.1]
- TFE3 (110582911): transcription factor E3 isoform X1 [K09105]
- FOXO3 (110583686): forkhead box protein O3 [K09408]
- MITF (110584799): microphthalmia-associated transcription factor isoform X4 [K09455]
- 110571247: peptidyl-prolyl cis-trans isomerase FKBP8 [K09574; EC 5.2.1.8]
- FKBP8 (110574496): peptidyl-prolyl cis-trans isomerase FKBP8 isoform X1 [K09574; EC 5.2.1.8]
- MAP1LC3C (110574234): microtubule-associated proteins 1A/1B light chain 3C [K10435]
- MAP1LC3A (110579399): microtubule-associated proteins 1A/1B light chain 3A [K10435]
- 110590011: microtubule-associated proteins 1A/1B light chain 3B-like [K10435]
- MAP1LC3B (110594190): microtubule-associated proteins 1A/1B light chain 3B isoform X1 [K10435]
- HUWE1 (110592611): E3 ubiquitin-protein ligase HUWE1 [K10592; EC 2.3.2.26]
- AMFR (110594276): E3 ubiquitin-protein ligase AMFR [K10636; EC 2.3.2.36]
- TOMM40 (110572905): mitochondrial import receptor subunit TOM40 homolog [K11518]
- TOMM40L (110573387): mitochondrial import receptor subunit TOM40B [K11518]
- USP8 (110583888): ubiquitin carboxyl-terminal hydrolase 8 [K11839; EC 3.4.19.12]
- USP30 (110592421): ubiquitin carboxyl-terminal hydrolase 30 [K11851; EC 3.4.19.12]
- ARIH1 (110583967): ariadne-1 [K11968; EC 2.3.2.31]
- NLRX1 (110586127): NLR family member X1 isoform X1 [K12653]
- VCP (110581820): transitional endoplasmic reticulum ATPase isoform X1 [K13525]
- SQSTM1 (110580261): sequestosome-1 isoform X1 [K14381]
- BNIP3 (110592719): BCL2/adenovirus E1B 19 kDa protein-interacting protein 3 [K15464]
- 110582118: BCL2\/adenovirus E1B 19 kDa protein-interacting protein 3-like [K15465]
- BNIP3L (110588671): BCL2\/adenovirus E1B 19 kDa protein-interacting protein 3-like [K15465]
- BCL2L13 (110581102): Bcl-2-like protein 13 [K15485]
- TFEB (110581970): transcription factor EB [K15590]
- PGAM5 (110582298): serine/threonine-protein phosphatase PGAM5 [K15637; EC 3.1.3.16]
- MUL1 (110574734): E3 ubiquitin-protein ligase MUL1 [K15688; EC 2.3.2.27]
- OPA1 (110582335): dynamin-like 120 kDa protein, mitochondrial [K17079; EC 3.6.5.5]
- PHB2 (110580864): prohibitin-2 isoform X1 [K17081]
- E2F1 (110579642): LOW QUALITY PROTEIN: transcription factor E2F1 [K17454]
- TOMM70 (110582323): mitochondrial import receptor subunit TOM70 [K17768]
- TOMM20 (110585940): mitochondrial import receptor subunit TOM20 homolog [K17770]
- TOMM20L (110590599): TOMM20-like protein 1 [K17770]
- MTX1 (110573561): metaxin-1 [K17776]
- MTX3 (110589290): metaxin-3 [K17776]
- MTX2 (110591877): metaxin-2 isoform X1 [K17776]
- ATG9B (110582948): autophagy-related protein 9B [K17907]
- ATG9A (110591789): autophagy-related protein 9A isoform X1 [K17907]
- FIS1 (110582451): mitochondrial fission 1 protein isoform X2 [K17969]
- AMBRA1 (110575761): activating molecule in BECN1-regulated autophagy protein 1 isoform X5 [K17985]
- FUNDC1 (110573432): FUN14 domain-containing protein 1 [K17986]
- NBR1 (110573302): next to BRCA1 gene 1 protein [K17987]
- TBC1D17 (110572889): TBC1 domain family member 17 [K19945]
- OPTN (110586480): optineurin [K19946]
- RABGEF1 (110589965): Rab5 GDP/GTP exchange factor [K20131]
- 110590111: Rab5 GDP/GTP exchange factor [K20131]
- TBC1D15 (110570542): TBC1 domain family member 15 [K20168]
- MON1A (110577629): vacuolar fusion protein MON1 [K20195]
- MON1B (110591857): vacuolar fusion protein MON1 [K20195]
- USP15 (110570621): ubiquitin carboxyl-terminal hydrolase 15 [K21343; EC 3.4.19.12]
- TAX1BP1 (110579971): tax1-binding protein 1 isoform X1 [K21347]
- ANXA2R (110585161): LOW QUALITY PROTEIN: annexin-2 receptor [K21347]
- CALCOCO2 (110592782): calcium-binding and coiled-coil domain-containing protein 2 [K21348]
- MFN1 (110582413): mitofusin-1 [K21356; EC 3.6.5.-]
- ULK1 (110587139): serine/threonine-protein kinase ULK1 [K21357; EC 2.7.11.1]
- CITED2 (110583264): Cbp/p300-interacting transactivator 2 [K21361]
- CCZ1 (110571989): vacuolar fusion protein CCZ1, animal type [K27045]

This pathway is Mitophagy - animal - Neomonachus schauinslandi (Hawaiian monk seal).
KEGG pathway nsu04137
Class: Cellular Processes > Transport and catabolism
